Organism: Microvirgula aerodenitrificans. Proteins placed by automatic annotation (unreviewed entries).

Member: anhydro-N-acetylmuramic acid kinase (EC 2.7.1.170). Genes: anmK (DAI18_00555, A0A2U3TH28)
  1,6-anhydro-N-acetyl-beta-muramate + ATP + H2O = N-acetyl-D-muramate 6-phosphate + ADP + H(+) [RHEA:24952]

Pathway: 1,6-anhydro-N-acetylmuramate degradation (amino-sugar metabolism) in Microvirgula aerodenitrificans.
